Organism: Candidatus Viadribacter manganicus. Proteins placed by automatic annotation (unreviewed entries).

Sub-pathway: thiamine phosphate from 4-amino-2-methyl-5-diphosphomethylpyrimidine and 4-methyl-5-(2-phosphoethyl)-thiazole
Step 1 of 1: thiamine phosphate synthase (EC 2.5.1.3). Genes: thiE (ATE48_06370, A0A1B1AG63)
  4-methyl-5-(2-phosphooxyethyl)-thiazole + 4-amino-2-methyl-5-(diphosphooxymethyl)pyrimidine + H(+) = thiamine phosphate + diphosphate [RHEA:22328]
  2-[(2R,5Z)-2-carboxy-4-methylthiazol-5(2H)-ylidene]ethyl phosphate + 4-amino-2-methyl-5-(diphosphooxymethyl)pyrimidine + 2 H(+) = thiamine phosphate + CO2 + diphosphate [RHEA:47844]
  2-(2-carboxy-4-methylthiazol-5-yl)ethyl phosphate + 4-amino-2-methyl-5-(diphosphooxymethyl)pyrimidine + 2 H(+) = thiamine phosphate + CO2 + diphosphate [RHEA:47848]

Sub-pathway: thiamine diphosphate from thiamine phosphate
Step 1 of 1: thiamine-phosphate kinase (EC 2.7.4.16). Genes: thiL (ATE48_01120, A0A1B1ADI1)
  thiamine phosphate + ATP = thiamine diphosphate + ADP [RHEA:15913]

Not placed at a step:
Member: phosphomethylpyrimidine synthase (EC 4.1.99.17). Genes: thiC (ATE48_11430, A0A1B1AIU6)
  5-amino-1-(5-phospho-beta-D-ribosyl)imidazole + S-adenosyl-L-methionine = 4-amino-2-methyl-5-(phosphooxymethyl)pyrimidine + CO + 5'-deoxyadenosine + formate + L-methionine + 3 H(+) [RHEA:24840]
Member: thiazole synthase (EC 2.8.1.10). Genes: thiG (ATE48_18350, A0A1B1AMH5)
  [ThiS sulfur-carrier protein]-C-terminal-Gly-aminoethanethioate + 2-iminoacetate + 1-deoxy-D-xylulose 5-phosphate = [ThiS sulfur-carrier protein]-C-terminal Gly-Gly + 2-[(2R,5Z)-2-carboxy-4-methylthiazol-5(2H)-ylidene]ethyl phosphate + 2 H2O + H(+) [RHEA:26297]
Other members. Genes: ATE48_04625 (A0A1B1AFB0)

Pathway: thiamine diphosphate biosynthesis (cofactor biosynthesis) in Candidatus Viadribacter manganicus.
